Glycine biosynthesis in Candidatus Accumulibacter regalis

Class: Amino-acid biosynthesis. Proteins placed by automatic annotation (unreviewed entries).

Sub-pathway: glycine from L-serine
Step 1 of 1: glycine hydroxymethyltransferase (EC 2.1.2.1). Genes: glyA2 (AW11_01940, A0A011QHN9)
  (6R)-5,10-methylene-5,6,7,8-tetrahydrofolate + glycine + H2O = (6S)-5,6,7,8-tetrahydrofolate + L-serine [RHEA:15481]
